# Lipid metabolism > glycerolipid biosynthesis > cardiolipin > cardiolipin deacylase

Organism: Aquilegia oxysepala
Source: MapMan bin assignment (PLAZA 5.0)

Genes assigned to this bin (1):
- Aqoxy6G02346

Identifier: 5.2.8.2
Parent bin: Lipid metabolism > glycerolipid biosynthesis > cardiolipin
